MapMan bin: Coenzyme metabolism > thiamine pyrophosphate biosynthesis > hydroxymethylpyrimidine diphosphate biosynthesis > bifunctional hydroxymethylpyrimidine kinase and thiamine-phosphate diphosphorylase (Th1)
Species: Tarenaya hassleriana
Database: MapMan bin assignment (PLAZA 5.0)
Identifier: 7.2.1.2
Parent bin: Coenzyme metabolism > thiamine pyrophosphate biosynthesis > hydroxymethylpyrimidine diphosphate biosynthesis

Genes assigned to this bin (1):
- THA.LOC104806870
